Solute transport > channels > calcium-dependent anion channel (Ca-ClC)
Acer truncatum, MapMan bin assignment (PLAZA 5.0)

Identifier: 24.3.14
Parent bin: Solute transport > channels

Genes assigned to this bin (1):
- Atru.chr1.3621
